# Cell wall organisation > lignin > monolignol conjugation and polymerization > lignin peroxidase

Organism: Secale cereale
Source: MapMan bin assignment (PLAZA 5.0)

Genes assigned to this bin (9):
GWHGASIY008908, GWHGASIY014715, GWHGASIY014716, GWHGASIY014717, GWHGASIY014719, GWHGASIY020391, GWHGASIY033128, GWHGASIY034993, GWHGASIY043833

Identifier: 21.6.2.3
Parent bin: Cell wall organisation > lignin > monolignol conjugation and polymerization
